L-proline biosynthesis in Anaerotignum lactatifermentans DSM 14214

Class: Amino-acid biosynthesis. Proteins placed by automatic annotation (unreviewed entries).

Sub-pathway: L-glutamate 5-semialdehyde from L-glutamate
Step 1 of 2: glutamate 5-kinase (EC 2.7.2.11). Genes: proB (SAMN02745138_01340, A0A1M6QKR6)
  L-glutamate + ATP = L-glutamyl 5-phosphate + ADP [RHEA:14877]
Step 2 of 2: glutamate-5-semialdehyde dehydrogenase (EC 1.2.1.41). Genes: proA (SAMN02745138_01337, A0A1M6QJS5)
  L-glutamate 5-semialdehyde + phosphate + NADP(+) = L-glutamyl 5-phosphate + NADPH + H(+) [RHEA:19541]

Sub-pathway: L-proline from L-glutamate 5-semialdehyde
Step 1 of 1: pyrroline-5-carboxylate reductase (EC 1.5.1.2). Genes: proC (SAMN02745138_00690, A0A1M6MVL3)
  L-proline + NAD(+) = (S)-1-pyrroline-5-carboxylate + NADH + 2 H(+) [RHEA:14105]
  L-proline + NADP(+) = (S)-1-pyrroline-5-carboxylate + NADPH + 2 H(+) [RHEA:14109]
